L-phenylalanine biosynthesis in Desulforamulus aeronauticus DSM 10349

Class: Amino-acid biosynthesis. Proteins placed by automatic annotation (unreviewed entries).

Sub-pathway: phenylpyruvate from prephenate
Step 1 of 1: prephenate dehydratase (EC 4.2.1.51). Genes: SAMN02745123_00576 (A0A1M6PGW2)
  prephenate + H(+) = 3-phenylpyruvate + CO2 + H2O [RHEA:21648]
